Monobactam biosynthesis - Pseudomonas khavaziana
KEGG pathway pkv00261
Organism: Pseudomonas khavaziana (Prokaryotes > Bacteria > other Gammaproteobacteria > Pseudomonas)
The steps and any description are KEGG's general ones. This genome's genes are matched to them by orthology.
Only part of this genome's gene assignments is listed here.
Class: Metabolism > Biosynthesis of other secondary metabolites

[Reactions]
  Sulfate => Adenylyl sulfate. ATP + Sulfate <=> Diphosphate + Adenylyl sulfate (R00529, EC 2.7.7.4). Catalysed by bifunctional enzyme CysN/CysC: cysN (QYQ93_04735); sulfate adenylyltransferase subunit 2: cysD (QYQ93_04730).
  (2S,4S)-4-Hydroxy-2,3,4,5-tetrahydrodipicolinate => 2,3,4,5-Tetrahydrodipicolinate. 2,3,4,5-Tetrahydrodipicolinate + NAD+ + H2O <=> (2S,4S)-4-Hydroxy-2,3,4,5-tetrahydrodipicolinate + NADH + H+ (R04198, EC 1.17.1.8). Catalysed by 4-hydroxy-tetrahydrodipicolinate reductase: dapB (QYQ93_24805).
  (2S,4S)-4-Hydroxy-2,3,4,5-tetrahydrodipicolinate => 2,3,4,5-Tetrahydrodipicolinate. 2,3,4,5-Tetrahydrodipicolinate + NADP+ + H2O <=> (2S,4S)-4-Hydroxy-2,3,4,5-tetrahydrodipicolinate + NADPH + H+ (R04199, EC 1.17.1.8). Catalysed by 4-hydroxy-tetrahydrodipicolinate reductase: dapB.
  Tabtoxinine-beta-lactam => N1-Acetyl-tabtoxinine-beta-lactam. Acetyl-CoA + Tabtoxinine-beta-lactam <=> CoA + N1-Acetyl-tabtoxinine-beta-lactam (R10893, EC 2.3.1.-). Catalysed by acetyltransferase: QYQ93_03785.

[Other genes on the map]
  asd (QYQ93_19425): aspartate-semialdehyde dehydrogenase [K00133; EC 1.2.1.11]
